Pathway: Bacterial invasion of epithelial cells - Photinus pyralis (common eastern firefly)
KEGG pathway ppyr05100
Organism: Photinus pyralis (common eastern firefly) (Eukaryotes > Animals > Insects > Coleoptera)
Projected from a reference pathway through KEGG orthologs, so not all of it need apply to this organism.
Class: Human Diseases > Infectious disease: bacterial

Many pathogenic bacteria can invade phagocytic and non-phagocytic cells and colonize them intracellularly, then become disseminated to other cells. Invasive bacteria induce their own uptake by non-phagocytic host cells (e.g. epithelial cells) using two mechanisms referred to as zipper model and trigger model. Listeria, Staphylococcus, Streptococcus, and Yersinia are examples of bacteria that enter using the zipper model. These bacteria express proteins on their surfaces that interact with cellular receptors, initiating signalling cascades that result in close apposition of the cellular membrane around the entering bacteria. Shigella and Salmonella are the examples of bacteria entering cells using the trigger model. These bacteria use type III secretion systems to inject protein effectors that interact with the actin cytoskeleton.

## Interactions and regulation (reference wiring, genes placed by orthology)
  116175823 [CTNNB1] is linked to 116165553 [CTNNA] (relation type not given).
  Src64B activates 116164346 [CTTN] and 116181766 [PTK2].
  116164346 [CTTN] activates 116161788 [DNM1_3].
  mys/116172390 [ITGB1] activates Ilk.
  Pi3K21B/Pi3K92E activates Cdc42/116171525 [CDC42].
  Crk activates 116177470 [DOCK1]/116182327 [DOCK1].
  116177470 [DOCK1]/116182327 [DOCK1] activates Rac1 group (Rac1, 116166568 [RAC1], 116172802 [RAC1], 116174395 [RAC1]).
  116164227 [RHOG] group (116164227 [RHOG], 116164228 [RHOG], 116164229 [RHOG], 116164231 [RHOG], 116175014 [RHOG], 116175015 [RHOG]) activates Ced-12/116166774 [ELMO3].
  Ced-12/116166774 [ELMO3] activates 116177470 [DOCK1]/116182327 [DOCK1].

## Genes
  Pi3K92E (116175889): phosphatidylinositol 4,5-bisphosphate 3-kinase catalytic subunit delta isoform [K00922; EC 2.7.1.153]
  116161788: dynamin isoform X1 [K01528; EC 3.6.5.5]
  116175823: catenin beta 1 [K02105]
  Pi3K21B (116166071): phosphatidylinositol 3-kinase regulatory subunit alpha [K02649]
  116166568: ras-related C3 botulinum toxin substrate 1-like [K04392]
  116172802: ras-like GTP-binding protein RhoL isoform X1 [K04392]
  116174395: ras-like GTP-binding protein RhoL isoform X1 [K04392]
  Rac1 (116177981): ras-related protein Rac1 [K04392]
  Cdc42 (116171191): cdc42 homolog [K04393]
  116171525: cdc42 homolog isoform X1 [K04393]
  Crk (116165982): C-crk adapter molecule crk [K04438]
  Rho1 (116158907): ras-like GTP-binding protein Rho1 [K04513]
  Chc (116161733): LOW QUALITY PROTEIN: clathrin heavy chain [K04646]
  Cbl (116163344): E3 ubiquitin-protein ligase CBL [K04707; EC 2.3.2.27]
  116165553: catenin alpha [K05691]
  116161204: vinculin [K05700]
  Src64B (116173214): tyrosine-protein kinase Src64B [K05704; EC 2.7.10.2]
  116172390: integrin beta-PS-like isoform X1 [K05719]
  mys (116176833): integrin beta-PS isoform X1 [K05719]
  116181766: focal adhesion kinase 1-like isoform X1 [K05725; EC 2.7.10.2]
  Arpc5 (116171478): actin-related protein 2/3 complex subunit 5-C [K05754]
  Arpc4 (116161599): actin-related protein 2/3 complex subunit 4 [K05755]
  Arpc3A (116161237): actin-related protein 2/3 complex subunit 3 [K05756]
  Arpc1 (116180855): actin-related protein 2/3 complex subunit 1A-B [K05757]
  Arpc2 (116177915): probable actin-related protein 2/3 complex subunit 2 [K05758]
  116164346: src substrate cortactin [K06106]
  Ilk (116173899): integrin-linked kinase [K06272; EC 2.7.11.1]
  116165655: SHC-transforming protein 1 [K06279]
  116164227: GTP-binding protein RHO1-like isoform X1 [K07863]
  116164228: GTP-binding protein RHO1-like isoform X1 [K07863]
  116164229: ras-related protein ced-10-like [K07863]
  116164231: ras-related protein ced-10-like [K07863]
  116175014: GTP-binding protein RHO1-like isoform X1 [K07863]
  116175015: ras-related protein ced-10-like [K07863]
  Ced-12 (116172984): engulfment and cell motility protein 1 [K12366]
  116177470: dedicator of cytokinesis protein 1-like isoform X1 [K13708]
  116182327: dedicator of cytokinesis protein 1-like isoform X1 [K13708]
  116168561: septin 6/8/11 [K16939]
  116162184: septin-1 [K16942]
  Arp2 (116180945): actin-related protein 2 isoform X1 [K17260]
  Arp3 (116172053): actin-related protein 3 [K18584]
  116166774: engulfment and cell motility protein 3 [K19241]
